Organism: Defluviicoccus vanus. Proteins placed by automatic annotation (unreviewed entries).

Sub-pathway: succinyl-CoA from propanoyl-CoA
Step 1 of 3: propionyl-CoA carboxylase (EC 6.4.1.3). Genes: HQ394_01410 (A0A7H1MXS7)
  propanoyl-CoA + hydrogencarbonate + ATP = (S)-methylmalonyl-CoA + ADP + phosphate + H(+) [RHEA:23720]

Pathway: propanoyl-CoA degradation (metabolic intermediate metabolism) in Defluviicoccus vanus.
